MapMan bin: RNA biosynthesis > RNA polymerase II-dependent transcription > transcription co-activation > TFIId complex > component HAF/TAF1
Species: Triticum aestivum
Database: MapMan bin assignment (PLAZA 5.0)
Identifier: 15.3.4.2.2
Parent bin: RNA biosynthesis > RNA polymerase II-dependent transcription > transcription co-activation > TFIId complex

Genes assigned to this bin (6):
LOC123149524 LOC123149526 LOC123160309 LOC123160311 LOC123164333 LOC123164334
